Coenzyme A biosynthesis in Brevundimonas viscosa

Class: Cofactor biosynthesis. Proteins placed by automatic annotation (unreviewed entries).

Sub-pathway: CoA from (R)-pantothenate
Step 1 of 5: pantothenate kinase (EC 2.7.1.33). Genes: coaX (SAMN05192570_2269, A0A1I6S8C7)
  (R)-pantothenate + ATP = (R)-4'-phosphopantothenate + ADP + H(+) [RHEA:16373]
Step 3 of 5: phosphopantothenoylcysteine decarboxylase (EC 4.1.1.36); phosphopantothenate--cysteine ligase (CTP) (EC 6.3.2.5). Genes: coaBC (SAMN05192570_0771, A0A1I6P2I7)
  N-[(R)-4-phosphopantothenoyl]-L-cysteine + H(+) = (R)-4'-phosphopantetheine + CO2 [RHEA:16793]
  (R)-4'-phosphopantothenate + L-cysteine + CTP = N-[(R)-4-phosphopantothenoyl]-L-cysteine + CMP + diphosphate + H(+) [RHEA:19397]
Step 4 of 5: pantetheine-phosphate adenylyltransferase (EC 2.7.7.3). Genes: coaD (SAMN05192570_2708, A0A1I6SV95)
  (R)-4'-phosphopantetheine + ATP + H(+) = 3'-dephospho-CoA + diphosphate [RHEA:19801]
Step 5 of 5: dephospho-CoA kinase (EC 2.7.1.24). Genes: coaE (SAMN05192570_0749, A0A1I6P1U1)
  3'-dephospho-CoA + ATP = ADP + CoA + H(+) [RHEA:18245]
